Organism: Arabidopsis thaliana
Source: MapMan bin assignment (Mercator4 X4, Ensembl Plants 39)

Genes assigned to this bin (4):
- CKB1 (casein kinase II beta chain 1)
- CKB2 (casein kinase II beta chain 2)
- CKB4 (casein kinase II beta subunit 4)
- CKB3 (casein kinase II beta chain 3)

MapMan bin: Protein modification > phosphorylation > CMGC kinase superfamily > CK-II kinase > regulatory beta subunit
Identifier: 18.8.3.9.2
Parent bin: Protein modification > phosphorylation > CMGC kinase superfamily > CK-II kinase
